A KEGG organism pathway
Organism: Paenibacillus roseipurpureus (Prokaryotes > Bacteria > Bacilli > Paenibacillus)
Projected from a reference pathway through KEGG orthologs, so not all of it need apply to this organism.

Reactions:
  (S)-3-Hydroxyhexadecanoyl-CoA <=> 3-Oxopalmitoyl-CoA. (S)-3-Hydroxyhexadecanoyl-CoA + NAD+ <=> 3-Oxopalmitoyl-CoA + NADH + H+ (R04737, EC 1.1.1.35). Catalysed by 3-hydroxyacyl-CoA dehydrogenase: MJB10_13805.
  3-Oxopalmitoyl-CoA <=> Tetradecanoyl-CoA + Acetyl-CoA. Tetradecanoyl-CoA + Acetyl-CoA <=> CoA + 3-Oxopalmitoyl-CoA (R03991, EC 2.3.1.16). Catalysed by acetyl-CoA acyltransferase: MJB10_13800.
  (S)-3-Hydroxytetradecanoyl-CoA <=> 3-Oxotetradecanoyl-CoA. (S)-3-Hydroxytetradecanoyl-CoA + NAD+ <=> 3-Oxotetradecanoyl-CoA + NADH (R04739, EC 1.1.1.35). Catalysed by 3-hydroxyacyl-CoA dehydrogenase: MJB10_13805.
  3-Oxotetradecanoyl-CoA <=> Lauroyl-CoA + Acetyl-CoA. Lauroyl-CoA + Acetyl-CoA <=> CoA + 3-Oxotetradecanoyl-CoA (R03858, EC 2.3.1.16). Catalysed by acetyl-CoA acyltransferase: MJB10_13800.
  (S)-3-Hydroxydodecanoyl-CoA <=> 3-Oxododecanoyl-CoA. (S)-3-Hydroxydodecanoyl-CoA + NAD+ <=> 3-Oxododecanoyl-CoA + NADH + H+ (R04741, EC 1.1.1.35). Catalysed by 3-hydroxyacyl-CoA dehydrogenase: MJB10_13805.
  3-Oxododecanoyl-CoA <=> Decanoyl-CoA + Acetyl-CoA. Decanoyl-CoA + Acetyl-CoA <=> CoA + 3-Oxododecanoyl-CoA (R04742, EC 2.3.1.16). Catalysed by acetyl-CoA acyltransferase: MJB10_13800.
  (S)-Hydroxydecanoyl-CoA <=> 3-Oxodecanoyl-CoA. (S)-Hydroxydecanoyl-CoA + NAD+ <=> 3-Oxodecanoyl-CoA + NADH + H+ (R04743, EC 1.1.1.35). Catalysed by 3-hydroxyacyl-CoA dehydrogenase: MJB10_13805.
  3-Oxodecanoyl-CoA <=> Octanoyl-CoA + Acetyl-CoA. Octanoyl-CoA + Acetyl-CoA <=> CoA + 3-Oxodecanoyl-CoA (R03778, EC 2.3.1.16). Catalysed by acetyl-CoA acyltransferase: MJB10_13800.
  (S)-3-Hydroxyoctanoyl-CoA <=> 3-Oxooctanoyl-CoA. (S)-3-Hydroxyoctanoyl-CoA + NAD+ <=> 3-Oxooctanoyl-CoA + NADH + H+ (R04745, EC 1.1.1.35). Catalysed by 3-hydroxyacyl-CoA dehydrogenase: MJB10_13805.
  3-Oxooctanoyl-CoA <=> Hexanoyl-CoA + Acetyl-CoA. Hexanoyl-CoA + Acetyl-CoA <=> CoA + 3-Oxooctanoyl-CoA (R04747, EC 2.3.1.16). Catalysed by acetyl-CoA acyltransferase: MJB10_13800.
  Hexanoyl-CoA => trans-Hex-2-enoyl-CoA. Hexanoyl-CoA + FAD <=> trans-Hex-2-enoyl-CoA + FADH2 (R04751, EC 1.3.8.1). Catalysed by butyryl-CoA dehydrogenase: MJB10_11935, MJB10_11955.
  (S)-Hydroxyhexanoyl-CoA <=> 3-Oxohexanoyl-CoA. (S)-Hydroxyhexanoyl-CoA + NAD+ <=> 3-Oxohexanoyl-CoA + NADH + H+ (R04748, EC 1.1.1.35). Catalysed by 3-hydroxyacyl-CoA dehydrogenase: MJB10_13805.
  3-Oxohexanoyl-CoA <=> Butanoyl-CoA + Acetyl-CoA. Acetyl-CoA + Butanoyl-CoA <=> CoA + 3-Oxohexanoyl-CoA (R01177, EC 2.3.1.16, 2.3.1.9). Catalysed by acetyl-CoA C-acetyltransferase: MJB10_11960; acetyl-CoA acyltransferase: MJB10_13800.
  Butanoyl-CoA => Crotonoyl-CoA. Butanoyl-CoA + FAD <=> FADH2 + Crotonoyl-CoA (R01175, EC 1.3.8.1). Catalysed by butyryl-CoA dehydrogenase: MJB10_11935, MJB10_11955.
  (S)-3-Hydroxybutanoyl-CoA <=> Acetoacetyl-CoA. (S)-3-Hydroxybutanoyl-CoA + NAD+ <=> Acetoacetyl-CoA + NADH + H+ (R01975, EC 1.1.1.35). Catalysed by 3-hydroxyacyl-CoA dehydrogenase: MJB10_13805.
  Acetoacetyl-CoA <=> Acetyl-CoA. 2 Acetyl-CoA <=> CoA + Acetoacetyl-CoA (R00238, EC 2.3.1.16, 2.3.1.9). Catalysed by acetyl-CoA C-acetyltransferase: MJB10_11960; acetyl-CoA acyltransferase: MJB10_13800.
  Hexadecanoic acid <=> Palmitoyl-CoA. ATP + Hexadecanoic acid + CoA <=> AMP + Palmitoyl-CoA + Diphosphate (R01280, EC 6.2.1.3). Catalysed by long-chain-fatty-acid---CoA ligase: MJB10_13790.
  Acyl-carrier protein + Long-chain fatty acid <=> Long-chain acyl-[acyl-carrier protein]. ATP + Long-chain fatty acid + Acyl-carrier protein <=> AMP + Diphosphate + Long-chain acyl-[acyl-carrier protein] (R01406, EC 6.2.1.20). Catalysed by acyl-[acyl-carrier-protein]-phospholipid O-acyltransferase / long-chain-fatty-acid--[acyl-carrier-protein] ligase: MJB10_07400.
  Primary alcohol <=> Aldehyde. Primary alcohol + NAD+ <=> Aldehyde + NADH + H+ (R00623, EC 1.1.1.1). Catalysed by S-(hydroxymethyl)glutathione dehydrogenase / alcohol dehydrogenase: MJB10_16900; acetaldehyde dehydrogenase / alcohol dehydrogenase: adhE (MJB10_24595).
  Aldehyde <=> Fatty acid. Aldehyde + NAD+ + H2O <=> Fatty acid + NADH + H+ (R00631, EC 1.2.1.3). Catalysed by aldehyde dehydrogenase (NAD+): MJB10_04030, MJB10_16170.
  Oxidized rubredoxin => Reduced rubredoxin. 2 Reduced rubredoxin + NAD+ + H+ <=> 2 Oxidized rubredoxin + NADH (R02000, EC 1.18.1.3). Catalysed by 3-phenylpropionate/trans-cinnamate dioxygenase ferredoxin reductase component: MJB10_16445, MJB10_17190.

Compounds on the reference map, across all species:
CoA; Acetyl-CoA; Aldehyde; Butanoyl-CoA; Palmitoyl-CoA; Fatty acid; Primary alcohol; Acyl-carrier protein; Hexadecanoic acid; Acetoacetyl-CoA; Reduced rubredoxin; Oxidized rubredoxin; Glutarate; Hexadecanal; Glutaryl-CoA; Long-chain fatty acid; 1-Hexadecanol; Crotonoyl-CoA; (S)-3-Hydroxybutanoyl-CoA; Alkane; Lauroyl-CoA; Octanoyl-CoA; Tetradecanoyl-CoA; L-Palmitoylcarnitine; 2-trans-Dodecenoyl-CoA; omega-Hydroxy fatty acid; (R)-3-Hydroxybutanoyl-CoA; alpha-Hydroxy fatty acid; (S)-3-Hydroxyhexadecanoyl-CoA; 3-Oxopalmitoyl-CoA; (S)-3-Hydroxytetradecanoyl-CoA; 3-Oxotetradecanoyl-CoA; (S)-3-Hydroxydodecanoyl-CoA; 3-Oxododecanoyl-CoA; (S)-Hydroxydecanoyl-CoA; 3-Oxodecanoyl-CoA; (S)-3-Hydroxyoctanoyl-CoA; 3-Oxooctanoyl-CoA; (S)-Hydroxyhexanoyl-CoA; 3-Oxohexanoyl-CoA; Hexanoyl-CoA; trans-Hex-2-enoyl-CoA; trans-Hexadec-2-enoyl-CoA; trans-Tetradec-2-enoyl-CoA; Decanoyl-CoA; trans-Dec-2-enoyl-CoA; trans-Oct-2-enoyl-CoA; trans,cis-Lauro-2,6-dienoyl-CoA; cis,cis-3,6-Dodecadienoyl-CoA; Long-chain acyl-[acyl-carrier protein]

This pathway is Fatty acid degradation - Paenibacillus roseipurpureus.
KEGG pathway proo00071
Class: Metabolism > Lipid metabolism

Modules complete in this genome:
  beta-Oxidation, acyl-CoA synthesis (M00086)

Related pathways:
  Citrate cycle (TCA cycle); Fatty acid biosynthesis; Glycerolipid metabolism; Glyoxylate and dicarboxylate metabolism; Butanoate metabolism
